Folate biosynthesis in Rummeliibacillus stabekisii PP9

Genome GCF_001617605.1 (Bacilli); 8 of 9 orthologous groups present.

- FolE, GTP cyclohydrolase I (COG0302; EC 3.5.4.16): ATY39_RS03765 (WP_066786042.1, 201 aa)
  GTP + H2O = 7,8-dihydroneopterin 3'-triphosphate + formate + H(+)
- NIF3, GTP cyclohydrolase II (COG0327; EC 3.5.4.16): ATY39_RS04500 (WP_066786442.1, 372 aa)
  GTP + H2O = 7,8-dihydroneopterin 3'-triphosphate + formate + H(+)
- PhoA, Alkaline phosphatase (COG1785; EC 3.1.3.1): ATY39_RS05785 (WP_066787135.1, 460 aa)
  a phosphate monoester + H2O = an alcohol + phosphate
- FolB, Dihydroneopterin aldolase (COG1539; EC 4.1.2.25): ATY39_RS15490 (WP_066791328.1, 123 aa)
  7,8-dihydroneopterin = 6-hydroxymethyl-7,8-dihydropterin + glycolaldehyde
- FolK, 7,8-dihydro-6-hydroxymethylpterin-pyrophosphokinase (COG0801; EC 2.7.6.3): ATY39_RS15495 (WP_066791330.1, 167 aa)
  6-hydroxymethyl-7,8-dihydropterin + ATP = (7,8-dihydropterin-6-yl)methyl diphosphate + AMP + H(+)
- FolP, Dihydropteroate synthase (COG0294; EC 2.5.1.15): ATY39_RS15485 (WP_066791327.1, 275 aa)
  (7,8-dihydropterin-6-yl)methyl diphosphate + 4-aminobenzoate = 7,8-dihydropteroate + diphosphate
- FolC, Folylpolyglutamate synthase/Dihydrofolate synthase (COG0285; EC 6.3.2.12;EC 6.3.2.17): ATY39_RS08595 (WP_066788579.1, 414 aa)
  7,8-dihydropteroate + L-glutamate + ATP = 7,8-dihydrofolate + ADP + phosphate + H(+); (6S)-5,6,7,8-tetrahydrofolyl-(gamma-L-Glu)(n) + L-glutamate + ATP = (6S)-5,6,7,8-tetrahydrofolyl-(gamma-L-Glu)(n+1) + ADP + phosphate + H(+)
- FolA, Dihydrofolate reductase (COG0262; EC 1.5.1.3): ATY39_RS07685 (WP_066788116.1, 159 aa), ATY39_RS09830 (WP_066789209.1, 188 aa)
  (6S)-5,6,7,8-tetrahydrofolate + NADP(+) = 7,8-dihydrofolate + NADPH + H(+)
Not found in this genome: FolE2 (COG1469)
